Organism: Cardamine hirsuta
Source: MapMan bin assignment (PLAZA 5.0)

Genes assigned to this bin (1):
- CARHR153600

MapMan bin: Chromatin organisation > nucleosome remodeling > SWR1 chromatin remodeling complex > component ARP6
Identifier: 12.4.4.4
Parent bin: Chromatin organisation > nucleosome remodeling > SWR1 chromatin remodeling complex
